L-histidine biosynthesis in Allochromatium humboldtianum

Class: Amino-acid biosynthesis. Proteins placed by automatic annotation (unreviewed entries).

Sub-pathway: L-histidine from 5-phospho-alpha-D-ribose 1-diphosphate
Step 1 of 9: ATP phosphoribosyltransferase (EC 2.4.2.17). Genes: hisG (HW932_11610, A0A850R9F1)
  1-(5-phospho-beta-D-ribosyl)-ATP + diphosphate = 5-phospho-alpha-D-ribose 1-diphosphate + ATP [RHEA:18473]
Step 2 of 9: phosphoribosyl-ATP diphosphatase (EC 3.6.1.31). Genes: hisE (HW932_11105, A0A850R549)
  1-(5-phospho-beta-D-ribosyl)-ATP + H2O = 1-(5-phospho-beta-D-ribosyl)-5'-AMP + diphosphate + H(+) [RHEA:22828]
Step 3 of 9: phosphoribosyl-AMP cyclohydrolase (EC 3.5.4.19); phosphoribosyl-ATP diphosphatase (EC 3.6.1.31). Genes: hisI (HW932_11110, A0A850RFU7)
  1-(5-phospho-beta-D-ribosyl)-5'-AMP + H2O = 1-(5-phospho-beta-D-ribosyl)-5-[(5-phospho-beta-D-ribosylamino)methylideneamino]imidazole-4-carboxamide [RHEA:20049]
  1-(5-phospho-beta-D-ribosyl)-ATP + H2O = 1-(5-phospho-beta-D-ribosyl)-5'-AMP + diphosphate + H(+) [RHEA:22828]
Step 4 of 9: 1-(5-phosphoribosyl)-5-[(5-phosphoribosylamino)methylideneamino]imidazole-4-carboxamide isomerase (EC 5.3.1.16). Genes: hisA (HW932_11115, A0A850RJU2)
  1-(5-phospho-beta-D-ribosyl)-5-[(5-phospho-beta-D-ribosylamino)methylideneamino]imidazole-4-carboxamide = 5-[(5-phospho-1-deoxy-D-ribulos-1-ylimino)methylamino]-1-(5-phospho-beta-D-ribosyl)imidazole-4-carboxamide [RHEA:15469]
Step 5 of 9: imidazole glycerol-phosphate synthase (EC 4.3.2.10); glutaminase (EC 3.5.1.2). Genes: hisF (HW932_18250, A0A850RG75)
  5-[(5-phospho-1-deoxy-D-ribulos-1-ylimino)methylamino]-1-(5-phospho-beta-D-ribosyl)imidazole-4-carboxamide + L-glutamine = D-erythro-1-(imidazol-4-yl)glycerol 3-phosphate + 5-amino-1-(5-phospho-beta-D-ribosyl)imidazole-4-carboxamide + L-glutamate + H(+) [RHEA:24793]
  L-glutamine + H2O = L-glutamate + NH4(+) [RHEA:15889]
Step 6 of 9: imidazoleglycerol-phosphate dehydratase (EC 4.2.1.19). Genes: hisB (HW932_11120, A0A850RF54)
  D-erythro-1-(imidazol-4-yl)glycerol 3-phosphate = 3-(imidazol-4-yl)-2-oxopropyl phosphate + H2O [RHEA:11040]
Step 7 of 9: histidinol-phosphate transaminase (EC 2.6.1.9). Genes: hisC (HW932_06270, A0A850RC91), hisC (HW932_11600, A0A850RCC6)
  L-histidinol phosphate + 2-oxoglutarate = 3-(imidazol-4-yl)-2-oxopropyl phosphate + L-glutamate [RHEA:23744]
Step 9 of 9: histidinol dehydrogenase (EC 1.1.1.23). Genes: hisD (HW932_11605, A0A850REZ0)
  L-histidinol + 2 NAD(+) + H2O = L-histidine + 2 NADH + 3 H(+) [RHEA:20641]

Not placed at a step:
Other members. Genes: hisZ (HW932_18765, A0A850RGH3)
